Organism: Cajanus cajan

Inferred computationally, by protein orthology, from the curated rice pathway; names of forms and residue numbers follow that pathway's proteins.

Steps:

(1) (-)-(4S)-limonene synthase (plastid)
Inputs: GPP
Outputs: (-)-limonene + PPi
Location: plastid stroma
Catalyst: C.cajan_01586, (4S)-limonene synthase activity (EC 4.2.3.16)
Where:
  GPP = geranyl diphosphate
  (-)-limonene = (4S)-limonene

Participating genes (1): C.cajan_01586

Pathway: Monoterpene biosynthesis
Plant Reactome R-CCA-1119274; GO: monoterpene biosynthetic process (GO:0043693)

Parent pathway: Secondary metabolism